CDP-diacylglycerol biosynthesis in Nocardioides euryhalodurans

Class: Phospholipid metabolism. Proteins placed by automatic annotation (unreviewed entries).

Sub-pathway: CDP-diacylglycerol from sn-glycerol 3-phosphate
Step 3 of 3: phosphatidate cytidylyltransferase (EC 2.7.7.41). Genes: EXE57_18740 (A0A4P7GPD4)
  a 1,2-diacyl-sn-glycero-3-phosphate + CTP + H(+) = a CDP-1,2-diacyl-sn-glycerol + diphosphate [RHEA:16229]
